Trehalose biosynthesis in Fulvivirga imtechensis AK7

Class: Glycan biosynthesis. Proteins placed by automatic annotation (unreviewed entries).

Member: alpha,alpha-trehalose-phosphate synthase (UDP-forming) (EC 2.4.1.15). Genes: C900_00620 (L8JHF7)
  D-glucose 6-phosphate + UDP-alpha-D-glucose = alpha,alpha-trehalose 6-phosphate + UDP + H(+) [RHEA:18889]
Other members. Genes: C900_02044 (L8JXY6)
